Biosynthesis of siderophore group nonribosomal peptides - Spirosoma pollinicola
KEGG pathway spir01053
Organism: Spirosoma pollinicola (Prokaryotes > Bacteria > Bacteroidota > Spirosoma)
Projected from a reference pathway through KEGG orthologs, so not all of it need apply to this organism.
Class: Metabolism > Metabolism of terpenoids and polyketides

## Reactions
* Chorismate <=> Isochorismate (R01717, EC 5.4.4.2). Catalysed by isochorismate synthase: CWM47_01810.
* Isochorismate => Salicylate. Isochorismate <=> Salicylate + Pyruvate (R06602, EC 4.2.99.21). Catalysed by isochorismate pyruvate lyase: CWM47_33390.
